# RNA biosynthesis > DNA-dependent RNA polymerase (Pol) complexes > Pol I-V shared regulatory components > subunit 9

Organism: Hordeum vulgare
Source: MapMan bin assignment (PLAZA 5.0)

Genes assigned to this bin (5):
Horvu_MOREX_2H01G208200, Horvu_MOREX_4H01G531600, Horvu_MOREX_5H01G076900, Horvu_MOREX_5H01G144400, Horvu_MOREX_5H01G516000

Identifier: 15.1.6.7
Parent bin: RNA biosynthesis > DNA-dependent RNA polymerase (Pol) complexes > Pol I-V shared regulatory components
